Organism: Coffea canephora
Source: MapMan bin assignment (PLAZA 5.0)

Component EAF7 (2):
Cc11_g12110 Cc11_g12100

Methylation reader component MRG (2):
Cc10_g05170, Cc07_g06470

MapMan bin: Chromatin organisation > post-translational histone modification > histone acetylation > NuA4 histone acetyltransferase complex > TINTIN module
Identifier: 12.3.1.1.3
Parent bin: Chromatin organisation > post-translational histone modification > histone acetylation > NuA4 histone acetyltransferase complex
Child terms with annotated genes: Chromatin organisation > post-translational histone modification > histone acetylation > NuA4 histone acetyltransferase complex > TINTIN module > component EAF7 (2); Chromatin organisation > post-translational histone modification > histone acetylation > NuA4 histone acetyltransferase complex > TINTIN module > methylation reader component MRG (2)
